ER Quality Control Compartment (ERQC)

Organism: Drosophila melanogaster
Source: Reactome R-DME-901032; GO: endoplasmic reticulum mannose trimming (GO:1904380)

Inferred computationally, by protein orthology, from the curated human pathway; names of forms and residue numbers follow that pathway's proteins.

Evidence (PubMed): 11408579, 19616933, 18003979, 20347046

Part of: Calnexin/calreticulin cycle

Steps:

Step 1. Ub-unfolded protein:(GlcNAc)2 (Man)9-5 translocates from ERQC to cytosol
Ub-unfolded protein:(GlcNAc)2 (Man)9-5 [endoplasmic reticulum quality control compartment] -> Ub-unfolded protein:(GlcNAc)2 (Man)9-5 [cytosol]
Where:
  Ub-unfolded protein:(GlcNAc)2 (Man)9-5 = complex of ubiquitin, Ghost homologue of unfolded protein:(GlcNAc)2 (Man)9-5
  ubiquitin = any of UBI-P63E 12 (RpL40), Ubi-p5E(1-76), UBI-P63E 1, UBI-P63E 2, UBI-P63E 3, UBI-P63E 11 (RpS27A), RpS27A(77-152)
Evidence (PubMed): 18417469, 18264092, 23232094, 19084021
Leads on, in another pathway, to: Deglycosylation complex hydrolyses N-glycans from unfolded glycoproteins (in N-glycan trimming in the ER and Calnexin/Calreticulin cycle); ENGASE hydrolyses unfolded protein:(GlcNAc)2 (Man(9-5) (in N-glycan trimming in the ER and Calnexin/Calreticulin cycle)

Genes (4): RpL40, RpS27A, Ubi-p5E, Ubi-p63E